Oryzalexin A-F biosynthesis

Organism: Brassica rapa
Source: Plant Reactome R-BRA-1119371; GO: diterpene phytoalexin biosynthetic process (GO:0051502)

Inferred computationally, by protein orthology, from the curated rice pathway; names of forms and residue numbers follow that pathway's proteins.

Parent pathway: Secondary metabolism

Steps:

(1) ent-sandaracopimaradiene synthase
Equation: ent-copalyl diphosphate → ent-sandaracopimaradiene + PPi
Compartment: plastid stroma
Enzyme or catalyst: A07p051560.1_BraROA, carbon-oxygen lyase activity, acting on phosphates (EC 4.2.3)
Where:
  ent-copalyl diphosphate = 5beta,9alpha,10alpha-labda-8(20),13-dien-15-yl diphosphate
  ent-sandaracopimaradiene = ent-sandaracopimara-8(14),15-diene

Members (1): A07p051560.1_BraROA